Galactose metabolism in Picea sitchensis

Class: Carbohydrate metabolism. Proteins placed by automatic annotation (unreviewed entries).

Member: UDP-glucose 4-epimerase (EC 5.1.3.2). Genes: B8LKM2, B8LME8
  UDP-alpha-D-glucose = UDP-alpha-D-galactose [RHEA:22168]
